Amino acid metabolism > biosynthesis > shikimate family > phenylalanine and tyrosine > chorismate mutase
Sorghum bicolor, MapMan bin assignment (PLAZA 5.0)

Identifier: 4.1.5.2.1
Parent bin: Amino acid metabolism > biosynthesis > shikimate family > phenylalanine and tyrosine

Genes assigned to this bin (3):
- LOC8079243 (chorismate mutase 3, chloroplastic)
- LOC8080609 (chorismate mutase 2)
- LOC8077626 (chorismate mutase 2)
